Organism: Lautropia mirabilis ATCC 51599. Proteins placed by automatic annotation (unreviewed entries).

Member: molybdopterin synthase (EC 2.8.1.12). Genes: moaE (HMPREF0551_0445, E7RU26)
  2 [molybdopterin-synthase sulfur-carrier protein]-C-terminal-Gly-aminoethanethioate + cyclic pyranopterin phosphate + H2O = molybdopterin + 2 [molybdopterin-synthase sulfur-carrier protein]-C-terminal Gly-Gly + 2 H(+) [RHEA:26333]
Member: molybdopterin adenylyltransferase (EC 2.7.7.75). Genes: HMPREF0551_0520 (E7RV08)
  molybdopterin + ATP + H(+) = adenylyl-molybdopterin + diphosphate [RHEA:31331]
Member: molybdopterin molybdotransferase (EC 2.10.1.1). Genes: HMPREF0551_0443 (E7RU24), HMPREF0551_0611 (E7RV99)
  adenylyl-molybdopterin + molybdate = Mo-molybdopterin + AMP + H(+) [RHEA:35047]
Member: GTP 3',8-cyclase (EC 4.1.99.22). Genes: moaA (HMPREF0551_0613, E7RVA1)
  GTP + AH2 + S-adenosyl-L-methionine = (8S)-3',8-cyclo-7,8-dihydroguanosine 5'-triphosphate + 5'-deoxyadenosine + L-methionine + A + H(+) [RHEA:49576]
Member: cyclic pyranopterin monophosphate synthase (EC 4.6.1.17). Genes: moaC (HMPREF0551_1693, E7RYC9)
  (8S)-3',8-cyclo-7,8-dihydroguanosine 5'-triphosphate = cyclic pyranopterin phosphate + diphosphate [RHEA:49580]

Pathway: molybdopterin biosynthesis (cofactor biosynthesis) in Lautropia mirabilis ATCC 51599.
